Pathway: Galactose metabolism - Muribaculum gordoncarteri
KEGG pathway mgod00052
Organism: Muribaculum gordoncarteri (Prokaryotes > Bacteria > Bacteroidota > Muribaculum)
Derived from the reference map by orthology, which does not show that the pathway is active here.
Class: Metabolism > Carbohydrate metabolism

Galactose degradation, Leloir pathway, galactose => alpha-D-glucose-1P (module M00632, partly present):
1) D-Galactose <=> alpha-D-Galactose (R10619, EC 5.1.3.3). Catalysed by aldose 1-epimerase: E7746_08055, E7746_11685.
2) alpha-D-Galactose => alpha-D-Galactose 1-phosphate. ATP + alpha-D-Galactose <=> ADP + alpha-D-Galactose 1-phosphate (R01092, EC 2.7.1.6). Catalysed by galactokinase: galK (E7746_08060).
3) alpha-D-Galactose 1-phosphate + UDP-glucose <=> UDP-alpha-D-galactose + D-Glucose 1-phosphate. Reaction R00955. No gene is listed for this step.
4) UDP-alpha-D-galactose <=> UDP-glucose. UDP-glucose <=> UDP-alpha-D-galactose (R00291, EC 5.1.3.2). Catalysed by UDP-glucose 4-epimerase: galE (E7746_02625).

Further reactions:
* D-Tagatose 6-phosphate <=> D-Tagatose 1,6-bisphosphate. D-Tagatose 6-phosphate + ATP <=> D-Tagatose 1,6-bisphosphate + ADP (R03236, EC 2.7.1.11). Catalysed by 6-phosphofructokinase 1: pfkA (E7746_12420).
* D-Tagatose 6-phosphate <=> D-Tagatose 1,6-bisphosphate. CTP + D-Tagatose 6-phosphate <=> CDP + D-Tagatose 1,6-bisphosphate (R03237, EC 2.7.1.11). Catalysed by 6-phosphofructokinase 1: pfkA.
* D-Tagatose 6-phosphate <=> D-Tagatose 1,6-bisphosphate. UTP + D-Tagatose 6-phosphate <=> UDP + D-Tagatose 1,6-bisphosphate (R03238, EC 2.7.1.11). Catalysed by 6-phosphofructokinase 1: pfkA.
* D-Tagatose 6-phosphate <=> D-Tagatose 1,6-bisphosphate. ITP + D-Tagatose 6-phosphate <=> IDP + D-Tagatose 1,6-bisphosphate (R03239, EC 2.7.1.11). Catalysed by 6-phosphofructokinase 1: pfkA.
* Galactitol => Galactitol 1-phosphate. Galactitol + Protein N(pi)-phospho-L-histidine <=> Galactitol 1-phosphate + Protein histidine (R05570, EC 2.7.1.200). Catalysed by galactitol PTS system EIIC component: E7746_09470.
* D-Galactose <=> D-Tagatose (R13545, EC 5.3.1.4). Catalysed by L-arabinose isomerase: araA (E7746_11665).
* Lactose => alpha-D-Glucose + D-Galactose. Lactose + H2O <=> alpha-D-Glucose + D-Galactose (R01678, EC 3.2.1.23). Catalysed by beta-galactosidase: E7746_03075, E7746_04915, E7746_05990, E7746_11200, E7746_13380.
* alpha-D-Glucose <=> alpha-D-Glucose 6-phosphate. ATP + alpha-D-Glucose <=> ADP + alpha-D-Glucose 6-phosphate (R01786, EC 2.7.1.2). Catalysed by glucokinase: E7746_09905.
* Galactan => D-Galactose. Galactan + H2O <=> D-Galactose + Galactan (R01105, EC 3.2.1.23). Catalysed by beta-galactosidase: E7746_03075, E7746_04915, E7746_05990, E7746_11200, E7746_13380; beta-galactosidase: E7746_07285.
* alpha-D-Galactosyl-(1->3)-1D-myo-inositol <=> D-Galactose + myo-Inositol. alpha-D-Galactosyl-(1->3)-1D-myo-inositol + H2O <=> myo-Inositol + D-Galactose (R01194, EC 3.2.1.22). Catalysed by alpha-galactosidase: E7746_12445.
* Raffinose => Sucrose. Raffinose + H2O <=> D-Galactose + Sucrose (R01103, EC 3.2.1.22). Catalysed by alpha-galactosidase: E7746_12445.
* Sucrose => D-Glucose + D-Fructose. Sucrose + H2O <=> D-Fructose + D-Glucose (R00801, EC 3.2.1.20). Catalysed by alpha-glucosidase: E7746_09970.
* Melibiose => D-Galactose + D-Glucose. Melibiose + H2O <=> D-Galactose + D-Glucose (R01101, EC 3.2.1.22). Catalysed by alpha-galactosidase: E7746_12445.
* Stachyose => D-Galactose + Raffinose. Stachyose + H2O <=> Raffinose + D-Galactose (R03634, EC 3.2.1.22). Catalysed by alpha-galactosidase: E7746_12445.
* D-Gal alpha 1->6D-Gal alpha 1->6D-Glucose => Melibiose + D-Galactose. D-Gal alpha 1->6D-Gal alpha 1->6D-Glucose + H2O <=> D-Galactose + Melibiose (R05549, EC 3.2.1.22). Catalysed by alpha-galactosidase: E7746_12445.
* D-Glucose 1-phosphate <=> alpha-D-Glucose 6-phosphate (R00959, EC 5.4.2.2). Catalysed by phosphoglucomutase: E7746_07210.
* 3-beta-D-Galactosyl-sn-glycerol <=> Glycerol + D-Galactose. 3-beta-D-Galactosyl-sn-glycerol + H2O <=> D-Galactose + Glycerol (R01104, EC 3.2.1.22). Catalysed by alpha-galactosidase: E7746_12445.
* Epimelibiose <=> D-Mannose + D-Galactose. Epimelibiose + H2O <=> D-Mannose + D-Galactose (R01329, EC 3.2.1.22). Catalysed by alpha-galactosidase: E7746_12445.
* Melibiitol <=> D-Sorbitol + D-Galactose. Melibiitol + H2O <=> D-Sorbitol + D-Galactose (R02926, EC 3.2.1.22). Catalysed by alpha-galactosidase: E7746_12445.
